Purine metabolism in Aliifodinibius roseus DSM 21986
Subsystem of EMBL GEMs Aliifodinibius roseus DSM 21986, a genome-scale metabolic model of Aliifodinibius roseus DSM 21986. It holds 3 reactions and 2 genes.
The model file names no subsystems; reactions are grouped by the subsystem or pathway that their identifiers have in BiGG, VMH, KEGG or MetaCyc, so a group may be only a fragment of its pathway.

reaction | equation | compartment | EC | gene rule | PMID
Allantoin transport in via proton symport | Allantoin [extracellular space] + H+ [extracellular space] ⇌ Allantoin [cytosol] + H+ [cytosol] | several | - | - | -
Deoxyadenosine kinase | ATP + Deoxyadenosine → ADP + DAMP + H+ | cytosol | 2.7.1.76 | WP_073065339.1 | -
Deoxyguanosine kinase | ATP + Deoxyguanosine → ADP + DGMP + H+ | cytosol | 2.7.1.113, 2.7.1.145, 2.7.1.74 | WP_073059817.1 | -